One subsystem of EMBL GEMs Entomoplasma melaleucae ATCC 49191, a genome-scale metabolic model of Entomoplasma melaleucae ATCC 49191: 25 reactions and 13 genes.
The model file names no subsystems; reactions are grouped by the subsystem or pathway that their identifiers have in BiGG, VMH, KEGG or MetaCyc, so a group may be only a fragment of its pathway.

reaction | equation | compartment | EC | gene rule | PMID
Alcohol dehydrogenase (glycerol) | D-Glyceraldehyde + H+ + NADH <=> Glycerol + NAD+ | cytosol | 1.1.1.72 | - | -
Deoxyribokinase | ATP + Deoxyribose => 2-Deoxy-D-ribose 5-phosphate + ADP + H+ | cytosol | 2.7.1.15 | - | -
Deoxyribose-phosphate aldolase | 2-Deoxy-D-ribose 5-phosphate => Acetaldehyde + Glyceraldehyde 3-phosphate | cytosol | 4.1.2.4 | WP_028124037.1 | -
Aldehyde dehydrogenase (acetaldehyde, NAD) | Acetaldehyde + H2O + NAD+ => Acetate + 2 H+ + NADH | cytosol | 1.2.1.5 | WP_028124397.1 | -
Tagatose-bisphosphate aldolase | D-Tagatose 1,6-biphosphate <=> Dihydroxyacetone phosphate + Glyceraldehyde 3-phosphate | cytosol | 4.1.2.40 | - | -
Glycerol-3-phosphate dehydrogenase (NADP) | Glycerol 3-phosphate + NADP+ <=> Dihydroxyacetone phosphate + H+ + NADPH | cytosol | 1.1.1.94 | WP_028124448.1 | -
Fatty acid oxidation (Butanoyl-CoA ) | Butanoyl-CoA + FAD + H2O + NAD+ => Acetoacetyl-CoA + FADH2 + H+ + NADH | cytosol | - | - | -
Beta-fructofuranosidase | H2O + Sucrose 6-phosphate => D-Fructose + D-Glucose 6-phosphate | cytosol | 3.2.1.26 | WP_028124312.1 | -
Hexokinase (D-fructose:ATP) | ATP + D-Fructose => ADP + D-Fructose 6-phosphate + H+ | cytosol | 2.7.1.4 | - | -
D-fructose 6-phosphate phosphatase | D-Fructose 6-phosphate + H2O => D-Fructose + Phosphate | cytosol | - | WP_028124270.1 or WP_084485316.1 | -
Xylose isomerase | D-Glucose <=> D-Fructose | cytosol | 5.3.1.5 | - | -
Mannitol-1-phosphate 5-dehydrogenase | D-Mannitol 1-phosphate + NAD+ <=> D-Fructose 6-phosphate + H+ + NADH | cytosol | 1.1.1.17 | WP_028124202.1 | -
Phosphoglucomutase | D-Glucose 1-phosphate <=> D-Glucose 6-phosphate | cytosol | 5.4.2.5 | WP_028124290.1 | -
Fructose-1-phosphate kinase | ATP + D-Fructose 1-phosphate => ADP + D-Fructose 1,6-bisphosphate + H+ | cytosol | 2.7.1.56 | WP_028124468.1 | -
Galactitol-1-phosphate dehydrogenase | Galactitol 1-phosphate + NAD+ <=> H+ + NADH + D-Tagatose 6-phosphate | cytosol | 1.1.1.251, 1.1.1. | - | -
Phosphofructokinase | ATP + D-Tagatose 6-phosphate => ADP + H+ + D-Tagatose 1,6-biphosphate | cytosol | 2.7.1.56 | WP_028124602.1 | -
Methylmalonyl-CoA mutase | Succinyl-CoA => (S)-Methylmalonyl-CoA | cytosol | - | - | -
Phosphomannomutase | D-Mannose 1-phosphate <=> D-Mannose 6-phosphate | cytosol | 5.4.2.8 | WP_028124036.1 | -
Mannose 6-phosphate phosphatase | H2O + D-Mannose 6-phosphate => D-Mannose + Phosphate | cytosol | - | WP_028124270.1 or WP_084485316.1 | -
Sucrose hydrolyzing enzyme | H2O + Sucrose => D-Fructose + D-Glucose | cytosol | 3.2.1.48 | WP_028124312.1 | -
Acetate-CoA ligase (ADP-forming) | ATP + CoA + Propionate (n-C3:0) => ADP + Phosphate + Propanoyl-CoA | cytosol | 6.2.1.13 | - | -
Phosphate acetyltransferase | Phosphate + Propanoyl-CoA => CoA + Propanoyl phosphate | cytosol | 2.3.1.8 | WP_028123957.1 | -
Propionate kinase | ADP + Propanoyl phosphate <=> ATP + Propionate (n-C3:0) | cytosol | 2.7.2.15 | WP_028123958.1 | -
Ribose 5-phosphate phosphatase | H2O + Alpha-D-Ribose 5-phosphate => Phosphate + D-Ribose | cytosol | - | WP_028124270.1 or WP_084485316.1 | -
Ribokinase | ATP + D-Ribose => ADP + H+ + Alpha-D-Ribose 5-phosphate | cytosol | 2.7.1.15 | - | -

Subsystem: Alternate Carbon Metabolism